Galactose metabolism in Sphaerobolus stellatus SS14

Class: Carbohydrate metabolism. Proteins placed by automatic annotation (unreviewed entries).

Member: UDP-glucose--hexose-1-phosphate uridylyltransferase (EC 2.7.7.12). Genes: M422DRAFT_126716 (A0A0C9UIC8)
  alpha-D-galactose 1-phosphate + UDP-alpha-D-glucose = alpha-D-glucose 1-phosphate + UDP-alpha-D-galactose [RHEA:13989]
